L-valine degradation in Thalassovita mediterranea

Class: Amino-acid degradation. Proteins placed by automatic annotation (unreviewed entries).

Member: 3-hydroxyisobutyrate dehydrogenase (EC 1.1.1.31). Genes: mmsB (TM5383_02638, A0A0P1GS78)
  3-hydroxy-2-methylpropanoate + NAD(+) = 2-methyl-3-oxopropanoate + NADH + H(+) [RHEA:17681]
